A KEGG organism pathway
Organism: Hymenobacter psoromatis (Prokaryotes > Bacteria > Bacteroidota > Hymenobacter)
The steps and any description are KEGG's general ones. This genome's genes are matched to them by orthology.

## Reactions
  Daidzin => Daidzein. Daidzin + H2O <=> Daidzein + beta-D-Glucose (R13051, EC 3.2.1.21). Catalysed by beta-glucosidase: A0257_21535, A0257_21540, A0257_07995; beta-glucosidase: A0257_05080.
  Genistin => Genistein. Genistin + H2O <=> Genistein + beta-D-Glucose (R13052, EC 3.2.1.21). Catalysed by beta-glucosidase: A0257_21535, A0257_21540, A0257_07995; beta-glucosidase: A0257_05080.
  Isoquercitrin => Quercetin. Isoquercitrin + H2O <=> Quercetin + beta-D-Glucose (R13065, EC 3.2.1.21). Catalysed by beta-glucosidase: A0257_21535, A0257_21540, A0257_07995; beta-glucosidase: A0257_05080.
  Naringenin 7-O-beta-D-glucoside => Naringenin. Naringenin 7-O-beta-D-glucoside + H2O <=> Naringenin + beta-D-Glucose (R13081, EC 3.2.1.21). Catalysed by beta-glucosidase: A0257_21535, A0257_21540, A0257_07995; beta-glucosidase: A0257_05080.

Name of this pathway: Degradation of flavonoids - Hymenobacter psoromatis
KEGG pathway hyp00946
Class: Metabolism > Biosynthesis of other secondary metabolites
